Fatty acid biosynthesis in Leptospira congkakensis

Class: Lipid metabolism. Proteins placed by automatic annotation (unreviewed entries).

Member: 3-oxoacyl-[acyl-carrier-protein] reductase (EC 1.1.1.100). Genes: fabG (EHQ69_14175, A0A4Z1ADW8)
  a (3R)-hydroxyacyl-[ACP] + NADP(+) = a 3-oxoacyl-[ACP] + NADPH + H(+) [RHEA:17397]
Other members. Genes: acpP (EHQ69_14155, A0A4Z1A4G7)
